Organism: Vaccinium macrocarpon
Source: MapMan bin assignment (PLAZA 5.0)

Genes assigned to this bin (1):
- vmacro22807

MapMan bin: Protein modification > glycosylation > N-linked glycosylation > dolichol-phosphate-linked oligosaccharide precursor assembly > flippase (RFT1)
Identifier: 18.1.1.4.12
Parent bin: Protein modification > glycosylation > N-linked glycosylation > dolichol-phosphate-linked oligosaccharide precursor assembly
